Pathway: Proteasome - Anopheles moucheti
KEGG pathway amou03050
Organism: Anopheles moucheti (Eukaryotes > Animals > Insects > Diptera)
Derived from the reference map by orthology, which does not show that the pathway is active here.
Only part of this genome's gene assignments is listed here.
Class: Genetic Information Processing > Folding, sorting and degradation

Genes
128301671: proteasome subunit alpha type-1-like [K02725; EC 3.4.25.1]
Prosalpha2 (128299567): proteasome subunit alpha type-2 [K02726; EC 3.4.25.1]
Prosalpha7 (128298188): proteasome subunit alpha type-3 [K02727; EC 3.4.25.1]
Prosalpha3 (128301051): proteasome subunit alpha type-4 [K02728; EC 3.4.25.1]
Prosalpha5 (128303169): proteasome subunit alpha type-5 [K02729; EC 3.4.25.1]
128309962: proteasome subunit alpha type-6-like [K02730; EC 3.4.25.1]
Prosalpha4 (128302102): proteasome subunit alpha type-7-1 [K02731; EC 3.4.25.1]
Prosbeta6 (128300481): proteasome subunit beta type-1 [K02732; EC 3.4.25.1]
Prosbeta4 (128302352): proteasome subunit beta type-2 [K02734; EC 3.4.25.1]
Prosbeta3 (128297234): proteasome subunit beta type-3 [K02735; EC 3.4.25.1]
Prosbeta7 (128297456): proteasome subunit beta type-4 [K02736; EC 3.4.25.1]
128310653: proteasome subunit beta type-5-like [K02737; EC 3.4.25.1]
Prosbeta1 (128303518): proteasome subunit beta type-6 [K02738; EC 3.4.25.1]
Prosbeta2 (128299359): proteasome subunit beta type-7 [K02739; EC 3.4.25.1]
Rpn1 (128310111): 26S proteasome regulatory subunit N1 [K03028]
Rpn10 (128302052): 26S proteasome regulatory subunit N10 [K03029]
Rpn11 (128302141): 26S proteasome regulatory subunit N11 [K03030]
Rpn12 (128299468): 26S proteasome regulatory subunit N12 [K03031]
Rpn2 (128310539): 26S proteasome regulatory subunit N2 [K03032]
Rpn3 (128301949): 26S proteasome regulatory subunit N3 [K03033]
Rpn5 (128304825): 26S proteasome regulatory subunit N5 [K03035]
Rpn6 (128299742): 26S proteasome regulatory subunit N6 [K03036]
Rpn7 (128307306): 26S proteasome regulatory subunit N7 [K03037]
Rpn8 (128310875): 26S proteasome regulatory subunit N8 [K03038]
Rpn9 (128296689): 26S proteasome regulatory subunit N9 [K03039]
Rpt1 (128302084): 26S proteasome regulatory subunit T1 [K03061]
128309969: 26S proteasome regulatory subunit T3 [K03063]
Rpt4 (128303636): 26S proteasome regulatory subunit T4 [K03064]
Rpt6 (128301882): 26S proteasome regulatory subunit T6 [K03066]
Rpn13 (128303449): 26S proteasome regulatory subunit N13 [K06691]
128307224: 26S proteasome regulatory subunit N4 [K06693]
REG (128306909): proteasome activator complex subunit 3 [K06698]
128309874: proteasome activator subunit 4 [K06699]
PI31 (128305686): proteasome inhibitor PI31 subunit [K06700]
Sem1 (128310820): 26S proteasome complex subunit SEM1 [K10881]
Pomp (128304214): proteasome maturation protein [K11599]
